L-cysteine biosynthesis in Salmonella enterica subsp. enterica serovar Typhimurium

Class: Amino-acid biosynthesis. Proteins placed by automatic annotation (unreviewed entries).

Sub-pathway: L-cysteine from L-serine
Step 1 of 2: serine O-acetyltransferase (EC 2.3.1.30). Genes: cysE (AAB27_17455, A0A0D6I3Y9)
  L-serine + acetyl-CoA = O-acetyl-L-serine + CoA [RHEA:24560]
